Metabolic network seed_Opt99287_1 of Salmonella typhimurium (strain LT2 / SGSC1412 / ATCC 700720): one group of reactions.

- RXN0-5118.c (rxn08710): ADP-L-glycero-beta-D-manno-heptose + alpha-Kdo-(2->4)-alpha-Kdo-(2->6)-lipid A (E. coli) <=> ADP + H(+) + L-alpha-D-Hep-(1->5)-[alpha-Kdo-(2->4)]-alpha-Kdo-(2->6)-lipid A (E. coli) [cytoplasm]. Genes: peg.3588
- Nicotinate-nucleotide:dimethylbenzimidazole phospho-D-ribosyltransferase (rxn02897): nicotinate beta-D-ribonucleotide + 5,6-dimethylbenzimidazole <=> alpha-ribazole 5'-phosphate + H(+) + nicotinate [cytoplasm]. Genes: peg.1941
- inosine:phosphate alpha-D-ribosyltransferase (rxn01358): alpha-D-ribose 1-phosphate + hypoxanthine <=> inosine + phosphate [cytoplasm]. Genes: peg.4395
- Adenosine:phosphate alpha-D-ribosyltransferase (rxn01138): alpha-D-ribose 1-phosphate + adenine <=> adenosine + phosphate [cytoplasm]. Genes: peg.4395
- glycogen synthase (ADPGlc) (rxn08615): ADP + Glycogen <=> ADP-alpha-D-glucose + glycogen(n-1) [cytoplasm]. Genes: peg.3413
- GMP:diphosphate 5-phospho-alpha-D-ribosyltransferase (rxn00915): 5-phospho-alpha-D-ribose 1-diphosphate + guanine => GMP + diphosphate [cytoplasm]. Genes: peg.168 or peg.306
- IMP:diphosphate phospho-D-ribosyltransferase (rxn00836): 5-phospho-alpha-D-ribose 1-diphosphate + hypoxanthine => IMP + diphosphate [cytoplasm]. Genes: peg.168
- UDP-2,3-bis(3-hydroxytetradecanoyl)glucosamine:2,3-bis-(3-hydroxytetradecanoyl)-alpha-D-glucosaminyl-1-phosphate 2,3-bis(3-hydroxytetradecanoyl)-glucosaminyltransferase (rxn03159): UDP + lipid A disaccharide (E. coli) + H(+) <=> UDP-2-N,3-O-bis[(3R)-3-hydroxytetradecanoyl]-alpha-D-glucosamine + 2-N,3-O-bis[(3R)-3-hydroxytetradecanoyl]-alpha-D-glucosaminyl 1-phosphate [cytoplasm]. Genes: peg.227
- Deoxyadenosine:orthophosphate ribosyltransferase (rxn01859): 2-deoxy-alpha-D-ribose 1-phosphate + adenine <=> 2'-deoxyadenosine + phosphate [cytoplasm]. Genes: peg.4395
- guanosine:phosphate alpha-D-ribosyltransferase (rxn01548): alpha-D-ribose 1-phosphate + guanine <=> guanosine + phosphate [cytoplasm]. Genes: peg.4395
- Deoxyguanosine:orthophosphate ribosyltransferase (rxn01446): 2-deoxy-alpha-D-ribose 1-phosphate + guanine <=> 2'-deoxyguanosine + phosphate [cytoplasm]. Genes: peg.4395
- Deoxyinosine:orthophosphate ribosyltransferase (rxn01985): 2-deoxy-alpha-D-ribose 1-phosphate + hypoxanthine <=> 2'-deoxyinosine + phosphate [cytoplasm]. Genes: peg.4395
- 1-(5-phospho-D-ribosyl)-ATP:diphosphate phospho-alpha-D-ribosyl-transferase (rxn00789): 5-phospho-alpha-D-ribose 1-diphosphate + ATP => diphosphate + 1-(5-phospho-beta-D-ribosyl)-ATP [cytoplasm]. Genes: peg.1996
- 5-phosphoribosylamine:diphosphate phospho-alpha-D-ribosyltransferase (glutamate-amidating) (rxn00790): 5-phospho-alpha-D-ribose 1-diphosphate + L-glutamine + H2O => diphosphate + 5-phospho-beta-D-ribosylamine + L-glutamate [cytoplasm]. Genes: peg.2285
- Nicotinate D-ribonucleotide:diphosphate phosphoribosyltransferase (rxn01265): nicotinate beta-D-ribonucleotide + diphosphate <=> 5-phospho-alpha-D-ribose 1-diphosphate + H(+) + nicotinate [cytoplasm]. Genes: peg.969
- Nicotinate-nucleotide:pyrophosphate phosphoribosyltransferase (carboxylating) (rxn02402): 5-phospho-alpha-D-ribose 1-diphosphate + 2 H(+) + quinolinate => nicotinate beta-D-ribonucleotide + diphosphate + CO2 [cytoplasm]. Genes: peg.143
- Nicotinate D-ribonucleoside:orthophosphate ribosyltransferase (rxn01647): beta-D-ribosylnicotinate + phosphate <=> alpha-D-ribose 1-phosphate + H(+) + nicotinate [cytoplasm]. Genes: peg.4395
- Orotidine-5'-phosphate:diphosphate phospho-alpha-D-ribosyl-transferase (rxn01362): 5-phospho-alpha-D-ribose 1-diphosphate + orotate => orotidine 5'-phosphate + diphosphate [cytoplasm]. Genes: peg.3609
- N-Ribosylnicotinamide:orthophosphate ribosyltransferase (rxn01646): beta-nicotinamide D-riboside + phosphate <=> alpha-D-ribose 1-phosphate + H(+) + nicotinamide [cytoplasm]. Genes: peg.4395
- Xanthosine:orthophosphate ribosyltransferase (rxn01649): alpha-D-ribose 1-phosphate + xanthine <=> xanthosine + phosphate [cytoplasm]. Genes: peg.4395
- XMP:pyrophosphate phosphoribosyltransferase (rxn01544): 5-phospho-alpha-D-ribose 1-diphosphate + xanthine => XMP + diphosphate [cytoplasm]. Genes: peg.168 or peg.306
- AMP:diphosphate phospho-D-ribosyltransferase (rxn00139): 5-phospho-alpha-D-ribose 1-diphosphate + adenine => diphosphate + AMP [cytoplasm]. Genes: peg.468
- N-(5-Phospho-D-ribosyl)anthranilate:pyrophosphate phosphoribosyl-transferase (rxn00791): 5-phospho-alpha-D-ribose 1-diphosphate + anthranilate => diphosphate + N-(5-phospho-beta-D-ribosyl)anthranilate [cytoplasm]. Genes: peg.1670
- Uridine:phosphate alpha-D-ribosyltransferase (rxn01366): uridine + phosphate <=> alpha-D-ribose 1-phosphate + Uracil [cytoplasm]. Genes: peg.3827
- CMP-3-deoxy-D-manno-oct-2-ulosonate:lipid IVA 3-deoxy-D-manno-oct-2-ulosonate transferase (rxn03182): alpha-Kdo-(2->6)-lipid IVA (E. coli) + CMP + H(+) <=> CMP-3-deoxy-beta-D-manno-octulosonate + lipid IVA (E. coli) [cytoplasm]. Genes: peg.3600
- CMP-3-deoxy-D-manno-oct-2-ulosonate:(KDO)-lipid IVA 3-deoxy-D-manno-oct-2-ulosonate transferase (rxn03439): alpha-Kdo-(2->6)-lipid IVA (E. coli) + CMP-3-deoxy-beta-D-manno-octulosonate <=> CMP + alpha-Kdo-(2->4)-alpha-Kdo-(2->6)-lipid IVA (E. coli) + H(+) [cytoplasm]. Genes: peg.3600
- thymidine:phosphate deoxy-alpha-D-ribosyltransferase (rxn01146): 2-deoxy-alpha-D-ribose 1-phosphate + Thymine <=> thymidine + phosphate [cytoplasm]. Genes: peg.4393
- UDP-N-acetyl-D-glucosamine:N-acetyl-alpha-D-muramyl(oyl-L-Ala-gamma-D-Glu-L-Lys-D-Ala-D-Ala)-diphosphoundecaprenol 4-beta-N-acetylglucosaminlytransferase (rxn03933): UDP + beta-D-GlcNAc-(1->4)-Mur2Ac(oyl-L-Ala-gamma-D-Glu-L-Lys-D-Ala-D-Ala)-di-trans,octa-cis-undecaprenyl diphosphate + H(+) <=> UDP-N-acetyl-alpha-D-glucosamine + Mur2Ac(oyl-L-Ala-gamma-D-Glu-L-Lys-D-Ala-D-Ala)-di-trans,octa-cis-undecaprenyl diphosphate [cytoplasm]. Genes: peg.126
- UDP-N-acetyl-D-glucosamine:undecaprenyl-diphospho-N-acetylmuramoyl-L-alanyl-gamma-D-glutamyl-meso-2,6-diaminopimeloyl-D-alanyl-D-alanine 4-beta-N-acetylglucosaminlytransferase (rxn03408): UDP + di-trans,octa-cis-undecaprenyl diphospho-[N-acetyl-alpha-D-glucosaminyl-(1->4)]-N-acetyl-alpha-D-muramoyl-L-alanyl-D-glutamyl-meso-2,6-diaminopimeloyl-D-alanyl-D-alanine + H(+) <=> UDP-N-acetyl-alpha-D-glucosamine + di-trans,octa-cis-undecaprenyl diphospho-N-acetyl-alpha-D-muramoyl-L-alanyl-D-glutamyl-meso-2,6-diaminopimeloyl-D-alanyl-D-alanine [cytoplasm]. Genes: peg.126
- deoxyuridine:orthophosphate 2-deoxy-D-ribosyltransferase (rxn01799): 2-deoxy-alpha-D-ribose 1-phosphate + Uracil <=> 2'-deoxyuridine + phosphate [cytoplasm]. Genes: peg.4395
- UDP-glucose:D-glucose-6-phosphate 1-alpha-D-glucosyltransferase (rxn00605): UDP + alpha,alpha-trehalose 6-phosphate + H(+) <=> D-glucose 6-phosphate + UDP-alpha-D-glucose [cytoplasm]. Genes: peg.1867
- UMP:diphosphate phospho-alpha-D-ribosyltransferase (rxn00711): 5-phospho-alpha-D-ribose 1-diphosphate + Uracil => diphosphate + UMP [cytoplasm]. Genes: peg.2414

Group: Transferases: glycosyltransferases (EC 2.4)
